MapMan bin: Lipid metabolism > galactolipid and sulfolipid biosynthesis > phosphatidate phosphatase
Species: Citrus clementina
Database: MapMan bin assignment (PLAZA 5.0)
Identifier: 5.3.1
Parent bin: Lipid metabolism > galactolipid and sulfolipid biosynthesis

Genes assigned to this bin (3):
- Ciclev10011320m.g
- Ciclev10013906m.g
- LOC18040223 (phosphatidate phosphatase PAH2)
